Pathway: Vitamin B6 metabolism - Phaeodactylum tricornutum
KEGG pathway pti00750
Organism: Phaeodactylum tricornutum (Eukaryotes > Protists > Stramenopiles > Diatoms)
Projected from a reference pathway through KEGG orthologs, so not all of it need apply to this organism.
Class: Metabolism > Metabolism of cofactors and vitamins

## Reactions
- 2-Oxo-3-hydroxy-4-phosphobutanoate <=> O-Phospho-4-hydroxy-L-threonine. O-Phospho-4-hydroxy-L-threonine + 2-Oxoglutarate <=> 2-Oxo-3-hydroxy-4-phosphobutanoate + L-Glutamate (R05085, EC 2.6.1.52). Catalysed by phosphoserine aminotransferase: PSAT (PHATRDRAFT_42458).
- Pyridoxine phosphate => Pyridoxal phosphate. Pyridoxine phosphate + Oxygen <=> Hydrogen peroxide + Pyridoxal phosphate (R00278, EC 1.4.3.5). Catalysed by pyridoxamine 5'-phosphate oxidase: PHATRDRAFT_47090.
- D-Ribose 5-phosphate + D-Glyceraldehyde 3-phosphate + L-Glutamine => Pyridoxal phosphate. D-Ribose 5-phosphate + D-Glyceraldehyde 3-phosphate + L-Glutamine <=> Pyridoxal phosphate + L-Glutamate + 3 H2O + Orthophosphate (R10089, EC 4.3.3.6). Catalysed by pyridoxal 5'-phosphate synthase pdxS subunit: PHATRDRAFT_29885.
- O-Phospho-4-hydroxy-L-threonine => 4-Hydroxy-L-threonine. O-Phospho-4-hydroxy-L-threonine + H2O <=> 4-Hydroxy-L-threonine + Orthophosphate (R05086, EC 4.2.3.1). Catalysed by threonine synthase: PHATRDRAFT_49056.
- Pyridoxine <=> Pyridoxal. Pyridoxine + NADP+ <=> Pyridoxal + NADPH + H+ (R01708, EC 1.1.1.65). Catalysed by pyridoxine 4-dehydrogenase: PHATRDRAFT_47510.
- Pyridoxal => Pyridoxal phosphate. ATP + Pyridoxal <=> ADP + Pyridoxal phosphate (R00174, EC 2.7.1.35). Catalysed by pyridoxine kinase: PHATRDRAFT_8828.
- Pyridoxine <=> Pyridoxal. Pyridoxine + Oxygen <=> Pyridoxal + Hydrogen peroxide (R01711, EC 1.4.3.5). Catalysed by pyridoxamine 5'-phosphate oxidase: PHATRDRAFT_47090.
- Pyridoxine => Pyridoxine phosphate. ATP + Pyridoxine <=> ADP + Pyridoxine phosphate (R01909, EC 2.7.1.35). Catalysed by pyridoxine kinase: PHATRDRAFT_8828.
- Pyridoxamine phosphate => Pyridoxal phosphate. Pyridoxamine phosphate + H2O + Oxygen <=> Pyridoxal phosphate + Ammonia + Hydrogen peroxide (R00277, EC 1.4.3.5). Catalysed by pyridoxamine 5'-phosphate oxidase: PHATRDRAFT_47090.
- Pyridoxamine <=> Pyridoxal. Pyridoxamine + H2O + Oxygen <=> Pyridoxal + Ammonia + Hydrogen peroxide (R01710, EC 1.4.3.5). Catalysed by pyridoxamine 5'-phosphate oxidase: PHATRDRAFT_47090.
- Pyridoxamine => Pyridoxamine phosphate. ATP + Pyridoxamine <=> ADP + Pyridoxamine phosphate (R02493, EC 2.7.1.35). Catalysed by pyridoxine kinase: PHATRDRAFT_8828.
